A KEGG organism pathway
Organism: Pyrodictium delaneyi (Prokaryotes > Archaea > Thermoproteota > Pyrodictium)
The steps and any description are KEGG's general ones. This genome's genes are matched to them by orthology.

Reaction sequence 1 (genes listed for only part of it)
(1) 3-Methyl-2-oxobutanoic acid => 2-Dehydropantoate. 5,10-Methylenetetrahydrofolate + 3-Methyl-2-oxobutanoic acid + H2O <=> Tetrahydrofolate + 2-Dehydropantoate (R01226, EC 2.1.2.11). Catalysed by 3-methyl-2-oxobutanoate hydroxymethyltransferase: Pyrde_0817.
(2) 2-Dehydropantoate <=> (R)-Pantoate. (R)-Pantoate + NADP+ <=> 2-Dehydropantoate + NADPH + H+ (R02472, EC 1.1.1.169). Catalysed by 2-dehydropantoate 2-reductase: Pyrde_0102, Pyrde_0818.
(3) (R)-Pantoate => (R)-4-Phosphopantoate. ATP + (R)-Pantoate <=> ADP + (R)-4-Phosphopantoate (R09378, EC 2.7.1.169). Catalysed by pantoate kinase: Pyrde_0820.
(4) (R)-4-Phosphopantoate => D-4'-Phosphopantothenate. ATP + (R)-4-Phosphopantoate + beta-Alanine <=> AMP + Diphosphate + D-4'-Phosphopantothenate (R09379, EC 6.3.2.36). Catalysed by 4-phosphopantoate---beta-alanine ligase: Pyrde_0351.
(5) D-4'-Phosphopantothenate => (R)-4'-Phosphopantothenoyl-L-cysteine. CTP + D-4'-Phosphopantothenate + L-Cysteine <=> CMP + Diphosphate + (R)-4'-Phosphopantothenoyl-L-cysteine (R04231, EC 6.3.2.5). Catalysed by phosphopantothenoylcysteine decarboxylase / phosphopantothenate---cysteine ligase: Pyrde_0823.
(6) (R)-4'-Phosphopantothenoyl-L-cysteine => Pantetheine 4'-phosphate. (R)-4'-Phosphopantothenoyl-L-cysteine <=> Pantetheine 4'-phosphate + CO2 (R03269, EC 4.1.1.36). Catalysed by phosphopantothenoylcysteine decarboxylase / phosphopantothenate---cysteine ligase: Pyrde_0823.
(7) Pantetheine 4'-phosphate <=> Dephospho-CoA. Reaction R03035. No gene is listed for this step.
(8) Dephospho-CoA => CoA. GTP + Dephospho-CoA <=> GDP + CoA (R12608, EC 2.7.1.237). Catalysed by GTP-dependent dephospho-CoA kinase: Pyrde_0121.

Further reactions
L-Aspartate => beta-Alanine. L-Aspartate <=> beta-Alanine + CO2 (R00489, EC 4.1.1.11). Catalysed by tyrosine decarboxylase / aspartate 1-decarboxylase: Pyrde_1453.
Pyruvate => (S)-2-Acetolactate. (S)-2-Acetolactate + CO2 <=> 2 Pyruvate (R00226, EC 2.2.1.6). Catalysed by acetolactate synthase I/II/III large subunit: Pyrde_1930; acetolactate synthase II small subunit: Pyrde_1929.
(S)-2-Acetolactate => (R)-2,3-Dihydroxy-3-methylbutanoate. (R)-2,3-Dihydroxy-3-methylbutanoate + NADP+ <=> (S)-2-Acetolactate + NADPH + H+ (R04439, EC 1.1.1.86). Catalysed by ketol-acid reductoisomerase: Pyrde_1928.
(R)-2,3-Dihydroxy-3-methylbutanoate => 3-Methyl-2-oxobutanoic acid. (R)-2,3-Dihydroxy-3-methylbutanoate <=> 3-Methyl-2-oxobutanoic acid + H2O (R04441, EC 4.2.1.9). Catalysed by dihydroxy-acid dehydratase: Pyrde_1927.

This pathway is Pantothenate and CoA biosynthesis - Pyrodictium delaneyi.
KEGG pathway pdl00770
Class: Metabolism > Metabolism of cofactors and vitamins
